Clusters of the STRING functional association network
Organism: Varibaculum timonense

Mixed, incl. Primosome complex, and DNA protection: GCA_900169515_02350; GCA_900169515_02351; GCA_900169515_02352; GCA_900169515_02353; GCA_900169515_02354; GCA_900169515_02355; GCA_900169515_02356; GCA_900169515_02357; GCA_900169515_02358; GCA_900169515_02359; GCA_900169515_02360
Mixed, incl. DNA protection, and Coiled coil: GCA_900169515_02354; GCA_900169515_02355; GCA_900169515_02356; GCA_900169515_02357; GCA_900169515_02358
Mixed, incl. Putative HNHc nuclease, and Recombination protein U: GCA_900169515_02361; GCA_900169515_02362; GCA_900169515_02363; GCA_900169515_02364; GCA_900169515_02365; GCA_900169515_02366; GCA_900169515_02367; GCA_900169515_02368; GCA_900169515_02369; GCA_900169515_02370
Uncharacterized: GCA_900169515_02363; GCA_900169515_02364; GCA_900169515_02365; GCA_900169515_02366; GCA_900169515_02367
Mixed, incl. Coiled coil, and Helix-turn-helix XRE-family like proteins: GCA_900169515_01662; GCA_900169515_01663; GCA_900169515_01665; GCA_900169515_01666; GCA_900169515_01667; GCA_900169515_01668; GCA_900169515_01669; GCA_900169515_01670; GCA_900169515_01671; GCA_900169515_01672; GCA_900169515_01673; GCA_900169515_01674; GCA_900169515_01675; GCA_900169515_01676; GCA_900169515_01677; GCA_900169515_01679; GCA_900169515_01680; GCA_900169515_01681; GCA_900169515_01682; GCA_900169515_01683; GCA_900169515_01684; GCA_900169515_01685; GCA_900169515_01686; GCA_900169515_01687; GCA_900169515_01688; GCA_900169515_01689; GCA_900169515_01690; GCA_900169515_01691; GCA_900169515_01692; GCA_900169515_01693; GCA_900169515_01694; GCA_900169515_01695; GCA_900169515_01696; GCA_900169515_01697; GCA_900169515_01698; GCA_900169515_01699; GCA_900169515_01700; GCA_900169515_01701; GCA_900169515_01702; GCA_900169515_01703; GCA_900169515_01704
Mostly uncharacterized, incl. Helix-turn-helix XRE-family like proteins, and DNA protection: GCA_900169515_01662; GCA_900169515_01663; GCA_900169515_01665; GCA_900169515_01666; GCA_900169515_01667; GCA_900169515_01668; GCA_900169515_01669; GCA_900169515_01670; GCA_900169515_01671; GCA_900169515_01672; GCA_900169515_01673; GCA_900169515_01674; GCA_900169515_01675; GCA_900169515_01676; GCA_900169515_01677; GCA_900169515_01679; GCA_900169515_01680; GCA_900169515_01681; GCA_900169515_01682; GCA_900169515_01683; GCA_900169515_01684; GCA_900169515_01685; GCA_900169515_01686; GCA_900169515_01687; GCA_900169515_01688; GCA_900169515_01689; GCA_900169515_01690; GCA_900169515_01691; GCA_900169515_01692
Mostly uncharacterized, incl. DNA protection, and Replication initiation and membrane attachment: GCA_900169515_01667; GCA_900169515_01668; GCA_900169515_01669; GCA_900169515_01670; GCA_900169515_01671; GCA_900169515_01672; GCA_900169515_01673; GCA_900169515_01674; GCA_900169515_01675; GCA_900169515_01676; GCA_900169515_01677
Mixed, incl. DNA protection, and Coiled coil: GCA_900169515_01672; GCA_900169515_01673; GCA_900169515_01674; GCA_900169515_01675; GCA_900169515_01676
Mixed, incl. Helix-turn-helix XRE-family like proteins: GCA_900169515_01667; GCA_900169515_01668; GCA_900169515_01669; GCA_900169515_01670; GCA_900169515_01671
Mostly uncharacterized, incl. Putative HNHc nuclease, and Recombination protein U: GCA_900169515_01679; GCA_900169515_01680; GCA_900169515_01681; GCA_900169515_01682; GCA_900169515_01683; GCA_900169515_01684; GCA_900169515_01685; GCA_900169515_01686; GCA_900169515_01687; GCA_900169515_01688; GCA_900169515_01689; GCA_900169515_01690; GCA_900169515_01691; GCA_900169515_01692
Mostly uncharacterized, incl. DNA-binding: GCA_900169515_01682; GCA_900169515_01683; GCA_900169515_01684; GCA_900169515_01685; GCA_900169515_01686; GCA_900169515_01687
Mixed, incl. DNA replication, and Nucleotide excision repair: GCA_900169515_00043; GCA_900169515_00107; GCA_900169515_00187; GCA_900169515_00205; GCA_900169515_00224; GCA_900169515_00225; GCA_900169515_00226; GCA_900169515_00227; GCA_900169515_00228; GCA_900169515_00229; GCA_900169515_00230; GCA_900169515_00231; GCA_900169515_00232; GCA_900169515_00233; GCA_900169515_00234; GCA_900169515_00321; GCA_900169515_00322; GCA_900169515_00541; GCA_900169515_00630; GCA_900169515_00675; GCA_900169515_00860; GCA_900169515_01144; GCA_900169515_01150; GCA_900169515_01188; GCA_900169515_01190; GCA_900169515_01282; GCA_900169515_01664; GCA_900169515_01732; GCA_900169515_01777; GCA_900169515_01810; GCA_900169515_01832; GCA_900169515_01946; GCA_900169515_01947; GCA_900169515_02033; GCA_900169515_02128; GCA_900169515_02129; GCA_900169515_02137; GCA_900169515_02151; GCA_900169515_02161; GCA_900169515_02190; GCA_900169515_02229; GCA_900169515_02230; GCA_900169515_02231; GCA_900169515_02282; GCA_900169515_02299; GCA_900169515_02326; GCA_900169515_02466; GCA_900169515_02467; GCA_900169515_02471; GCA_900169515_02481; GCA_900169515_02482; GCA_900169515_02501; GCA_900169515_02565; GCA_900169515_02566; GCA_900169515_02620; GCA_900169515_02626; GCA_900169515_02654
DNA replication, and DNA repair: GCA_900169515_00043; GCA_900169515_00107; GCA_900169515_00187; GCA_900169515_00224; GCA_900169515_00225; GCA_900169515_00226; GCA_900169515_00227; GCA_900169515_00228; GCA_900169515_00229; GCA_900169515_00230; GCA_900169515_00231; GCA_900169515_00232; GCA_900169515_00233; GCA_900169515_00234; GCA_900169515_00630; GCA_900169515_00675; GCA_900169515_00860; GCA_900169515_01144; GCA_900169515_01150; GCA_900169515_01188; GCA_900169515_01190; GCA_900169515_01282; GCA_900169515_01664; GCA_900169515_01732; GCA_900169515_01810; GCA_900169515_01832; GCA_900169515_01946; GCA_900169515_01947; GCA_900169515_02128; GCA_900169515_02129; GCA_900169515_02137; GCA_900169515_02151; GCA_900169515_02161; GCA_900169515_02190; GCA_900169515_02229; GCA_900169515_02230; GCA_900169515_02231; GCA_900169515_02282; GCA_900169515_02299; GCA_900169515_02326; GCA_900169515_02471; GCA_900169515_02481; GCA_900169515_02482; GCA_900169515_02501; GCA_900169515_02565; GCA_900169515_02566; GCA_900169515_02620; GCA_900169515_02626; GCA_900169515_02654
Mostly uncharacterized, incl. Host cell, and Phage gp6-like head-tail connector protein: GCA_900169515_01694; GCA_900169515_01695; GCA_900169515_01696; GCA_900169515_01697; GCA_900169515_01698; GCA_900169515_01699; GCA_900169515_01700; GCA_900169515_01701; GCA_900169515_01702; GCA_900169515_01703; GCA_900169515_01704
Mixed, incl. Host cell, and Fructose and mannose metabolism: GCA_900169515_01695; GCA_900169515_01696; GCA_900169515_01697; GCA_900169515_01698; GCA_900169515_01701
Mixed, incl. Phage gp6-like head-tail connector protein, and Bacteriophage HK97-gp10, putative tail-component: GCA_900169515_01699; GCA_900169515_01700; GCA_900169515_01702; GCA_900169515_01703; GCA_900169515_01704
Homologous recombination, and Nucleotide excision repair: GCA_900169515_00043; GCA_900169515_00107; GCA_900169515_00187; GCA_900169515_00630; GCA_900169515_00675; GCA_900169515_00860; GCA_900169515_01144; GCA_900169515_01150; GCA_900169515_01188; GCA_900169515_01190; GCA_900169515_01282; GCA_900169515_01664; GCA_900169515_01732; GCA_900169515_01810; GCA_900169515_01832; GCA_900169515_01946; GCA_900169515_01947; GCA_900169515_02128; GCA_900169515_02129; GCA_900169515_02137; GCA_900169515_02151; GCA_900169515_02161; GCA_900169515_02190; GCA_900169515_02229; GCA_900169515_02230; GCA_900169515_02231; GCA_900169515_02282; GCA_900169515_02299; GCA_900169515_02326; GCA_900169515_02471; GCA_900169515_02481; GCA_900169515_02482; GCA_900169515_02501; GCA_900169515_02620; GCA_900169515_02626; GCA_900169515_02654
Mixed, incl. MBOAT, membrane-bound O-acyltransferase family, and DHHW protein: GCA_900169515_00288; GCA_900169515_00289; GCA_900169515_00290; GCA_900169515_00291; GCA_900169515_00292; GCA_900169515_00293; GCA_900169515_00294; GCA_900169515_00295; GCA_900169515_00296; GCA_900169515_00297; GCA_900169515_02194; GCA_900169515_02195; GCA_900169515_02196; GCA_900169515_02197; GCA_900169515_02539; GCA_900169515_02540
Mixed, incl. MBOAT, membrane-bound O-acyltransferase family, and DHHW protein: GCA_900169515_00294; GCA_900169515_00295; GCA_900169515_00296; GCA_900169515_00297; GCA_900169515_02539; GCA_900169515_02540
Mixed, incl. DNA-directed DNA polymerase activity, and UvrD/REP helicase N-terminal domain: GCA_900169515_00107; GCA_900169515_00187; GCA_900169515_00860; GCA_900169515_01144; GCA_900169515_01188; GCA_900169515_01282; GCA_900169515_01664; GCA_900169515_01732; GCA_900169515_01810; GCA_900169515_01832; GCA_900169515_01946; GCA_900169515_01947; GCA_900169515_02151; GCA_900169515_02161; GCA_900169515_02299; GCA_900169515_02326; GCA_900169515_02471; GCA_900169515_02481; GCA_900169515_02501; GCA_900169515_02654
Mixed, incl. Enzyme inhibitor activity: GCA_900169515_00289; GCA_900169515_00290; GCA_900169515_00291; GCA_900169515_00292; GCA_900169515_00293
DNA-directed DNA polymerase activity, and Peptidase S24-like: GCA_900169515_00107; GCA_900169515_01188; GCA_900169515_01282; GCA_900169515_01664; GCA_900169515_01946; GCA_900169515_01947; GCA_900169515_02151; GCA_900169515_02471; GCA_900169515_02501; GCA_900169515_02654
Mixed, incl. Antiviral defense, and DNA strand elongation: GCA_900169515_00514; GCA_900169515_00515; GCA_900169515_00516; GCA_900169515_00517; GCA_900169515_00518; GCA_900169515_00519; GCA_900169515_00520; GCA_900169515_00521; GCA_900169515_00749; GCA_900169515_00750; GCA_900169515_00751; GCA_900169515_00752; GCA_900169515_00753; GCA_900169515_00754; GCA_900169515_00755; GCA_900169515_00756; GCA_900169515_00757; GCA_900169515_00773; GCA_900169515_01269; GCA_900169515_01867; GCA_900169515_01899; GCA_900169515_01958; GCA_900169515_02170; GCA_900169515_02171; GCA_900169515_02178
Antiviral defense, and RNA-directed DNA polymerase: GCA_900169515_00514; GCA_900169515_00515; GCA_900169515_00516; GCA_900169515_00517; GCA_900169515_00518; GCA_900169515_00519; GCA_900169515_00520; GCA_900169515_00521; GCA_900169515_00773; GCA_900169515_01269; GCA_900169515_01867; GCA_900169515_01899; GCA_900169515_01958; GCA_900169515_02178
DNA-directed DNA polymerase activity: GCA_900169515_01188; GCA_900169515_01282; GCA_900169515_01664; GCA_900169515_02151; GCA_900169515_02654
Maintenance of DNA repeat elements, and Response to virus: GCA_900169515_00516; GCA_900169515_00517; GCA_900169515_00518; GCA_900169515_00519; GCA_900169515_00520; GCA_900169515_00521
Group II intron, maturase-specific domain: GCA_900169515_00773; GCA_900169515_01269; GCA_900169515_01867; GCA_900169515_01899; GCA_900169515_02178
Mixed, incl. DNA strand elongation, and Domain of unknown function (DUF4367): GCA_900169515_00749; GCA_900169515_00750; GCA_900169515_00751; GCA_900169515_00752; GCA_900169515_00753; GCA_900169515_00754; GCA_900169515_00755; GCA_900169515_00756; GCA_900169515_00757; GCA_900169515_02170; GCA_900169515_02171
Mixed, incl. Domain of unknown function (DUF4367), and Sigma-70 region 2: GCA_900169515_00752; GCA_900169515_00753; GCA_900169515_00754; GCA_900169515_00755; GCA_900169515_00756; GCA_900169515_00757
DNA strand elongation, and DNA integration: GCA_900169515_00749; GCA_900169515_00750; GCA_900169515_00751; GCA_900169515_02170; GCA_900169515_02171
Mixed, incl. DNA integration, and Transposition, DNA-mediated: GCA_900169515_00085; GCA_900169515_00086; GCA_900169515_00155; GCA_900169515_00156; GCA_900169515_00157; GCA_900169515_00522; GCA_900169515_00523; GCA_900169515_00769; GCA_900169515_00770; GCA_900169515_00829; GCA_900169515_00830; GCA_900169515_00831; GCA_900169515_00832; GCA_900169515_00833; GCA_900169515_00834; GCA_900169515_00836; GCA_900169515_00837; GCA_900169515_00838; GCA_900169515_00839; GCA_900169515_00840; GCA_900169515_00841; GCA_900169515_01959; GCA_900169515_01960; GCA_900169515_01961; GCA_900169515_02101; GCA_900169515_02102; GCA_900169515_02104; GCA_900169515_02179; GCA_900169515_02180; GCA_900169515_02181; GCA_900169515_02182; GCA_900169515_02183; GCA_900169515_02184; GCA_900169515_02185; GCA_900169515_02186; GCA_900169515_02187; GCA_900169515_02188
DNA integration, and Transposition, DNA-mediated: GCA_900169515_00085; GCA_900169515_00086; GCA_900169515_00155; GCA_900169515_00156; GCA_900169515_00157; GCA_900169515_00522; GCA_900169515_00523; GCA_900169515_00769; GCA_900169515_00770; GCA_900169515_00829; GCA_900169515_00830; GCA_900169515_00831; GCA_900169515_00832; GCA_900169515_00833; GCA_900169515_00834; GCA_900169515_00836; GCA_900169515_00837; GCA_900169515_00838; GCA_900169515_00839; GCA_900169515_00840; GCA_900169515_00841; GCA_900169515_01959; GCA_900169515_01960; GCA_900169515_01961; GCA_900169515_02101; GCA_900169515_02102; GCA_900169515_02104
DNA integration, and Transposition, DNA-mediated: GCA_900169515_00085; GCA_900169515_00086; GCA_900169515_00155; GCA_900169515_00156; GCA_900169515_00157; GCA_900169515_00522; GCA_900169515_00523; GCA_900169515_00769; GCA_900169515_00770; GCA_900169515_00829; GCA_900169515_00830; GCA_900169515_00831; GCA_900169515_00832; GCA_900169515_00833; GCA_900169515_00834; GCA_900169515_00836; GCA_900169515_00837; GCA_900169515_00838; GCA_900169515_00839; GCA_900169515_00840; GCA_900169515_00841
